# Propanoate metabolism - Kaistella daneshvariae
KEGG pathway kda00640
Organism: Kaistella daneshvariae (Prokaryotes > Bacteria > Bacteroidota > Kaistella)
Projected from a reference pathway through KEGG orthologs, so not all of it need apply to this organism.
Class: Metabolism > Carbohydrate metabolism

[Propanoyl-CoA metabolism, propanoyl-CoA => succinyl-CoA (module M00741, partly present)]
Step 1: Propanoyl-CoA => (S)-Methylmalonyl-CoA. Reaction R01859. No gene is listed for this step.
Step 2: (S)-Methylmalonyl-CoA <=> (R)-Methylmalonyl-CoA. (R)-Methylmalonyl-CoA <=> (S)-Methylmalonyl-CoA (R02765, EC 5.1.99.1). Catalysed by methylmalonyl-CoA/ethylmalonyl-CoA epimerase: mce (EIB71_08570).
Step 3: (R)-Methylmalonyl-CoA <=> Succinyl-CoA (R00833, EC 5.4.99.2). Catalysed by methylmalonyl-CoA mutase: EIB71_05070, EIB71_11200.

[Further reactions]
* Propanoyl-CoA <=> Propionyladenylate. Propionyladenylate + CoA <=> AMP + Propanoyl-CoA (R00926, EC 6.2.1.1). Catalysed by acetyl-CoA synthetase: acs (EIB71_08865).
* Propionyladenylate <=> Propanoate. ATP + Propanoate <=> Diphosphate + Propionyladenylate (R01354, EC 6.2.1.1). Catalysed by acetyl-CoA synthetase: acs.
* Thiamin diphosphate + 2-Oxobutanoate => 2-(alpha-Hydroxypropyl)thiamine diphosphate. 2-Oxobutanoate + Thiamin diphosphate <=> 2-(alpha-Hydroxypropyl)thiamine diphosphate + CO2 (R10996, EC 1.2.4.4). Catalysed by 2-oxoisovalerate dehydrogenase E1 component: EIB71_10365.
* 2-(alpha-Hydroxypropyl)thiamine diphosphate + Enzyme N6-(lipoyl)lysine <=> Enzyme N6-(S-propyldihydrolipoyl)lysine + Thiamin diphosphate (R10997, EC 1.2.4.4). Catalysed by 2-oxoisovalerate dehydrogenase E1 component: EIB71_10365.
* Enzyme N6-(dihydrolipoyl)lysine => Enzyme N6-(lipoyl)lysine. Enzyme N6-(dihydrolipoyl)lysine + NAD+ <=> Enzyme N6-(lipoyl)lysine + NADH + H+ (R07618, EC 1.8.1.4). Catalysed by dihydrolipoyl dehydrogenase: lpdA (EIB71_09000), lpdA (EIB71_10835).
* Acetyl-CoA => Malonyl-CoA. ATP + Acetyl-CoA + HCO3- <=> ADP + Orthophosphate + Malonyl-CoA (R00742, EC 6.4.1.2). Catalysed by acetyl-CoA carboxylase, biotin carboxylase subunit: accC (EIB71_06930); acetyl-CoA carboxylase carboxyl transferase subunit alpha: EIB71_06965; acetyl-CoA carboxylase carboxyl transferase subunit beta: accD (EIB71_04125); acetyl-CoA carboxylase biotin carboxyl carrier protein: accB (EIB71_06925).
* Succinate <=> Succinyl-CoA. ATP + Succinate + CoA <=> ADP + Orthophosphate + Succinyl-CoA (R00405, EC 6.2.1.5). Catalysed by succinyl-CoA synthetase alpha subunit: sucD (EIB71_02205); succinyl-CoA synthetase beta subunit: EIB71_06035.
* Methylglyoxal => Hydroxyacetone. Methylglyoxal + NADPH + H+ <=> Hydroxyacetone + NADP+ (R02528, EC 1.1.1.-). Catalysed by NADP-dependent alcohol dehydrogenase: EIB71_08615.

[Compounds on the reference map, across all species]
Acetyl-CoA; Succinate; Thiamin diphosphate; Malonyl-CoA; Succinyl-CoA; beta-Alanine; Propanoyl-CoA; 2-Oxobutanoate; Glycerone phosphate; Propanoate; (S)-Lactate; 3-Oxopropanoate; (S)-Lactaldehyde; Propanal; Acrylic acid; Methylglyoxal; Propane-1,2-diol; (S)-Methylmalonyl-CoA; Propynoate; Lactoyl-CoA; Propenoyl-CoA; 3-Hydroxypropanoate; (R)-Methylmalonyl-CoA; Methylmalonate; 2-Methylcitrate; beta-Alanyl-CoA; Propanoyl phosphate; (Z)-But-2-ene-1,2,3-tricarboxylate; (2S,3R)-3-Hydroxybutane-1,2,3-tricarboxylate; Hydroxyacetone; 3-Hydroxypropionyl-CoA; Propane-1-ol; Propionyladenylate; 2-Hydroxybutanoic acid; 3-Oxopropionyl-CoA; (S)-Methylmalonate semialdehyde; Enzyme N6-(lipoyl)lysine; Enzyme N6-(dihydrolipoyl)lysine; 2-(alpha-Hydroxypropyl)thiamine diphosphate; Enzyme N6-(S-propyldihydrolipoyl)lysine; 2-Methyl-trans-aconitate

[Related pathways]
* Glycolysis / Gluconeogenesis; Citrate cycle (TCA cycle); Glycine, serine and threonine metabolism; Cysteine and methionine metabolism; Valine, leucine and isoleucine degradation; beta-Alanine metabolism; Pyruvate metabolism; Pantothenate and CoA biosynthesis
